Organism: Legionella beliardensis. Proteins placed by automatic annotation (unreviewed entries).

Sub-pathway: IMP from 5-formamido-1-(5-phospho-D-ribosyl)imidazole-4-carboxamide
Step 1 of 1: IMP cyclohydrolase (EC 3.5.4.10); phosphoribosylaminoimidazolecarboxamide formyltransferase (EC 2.1.2.3). Genes: purH (NCTC13315_00537, A0A378I6C0)
  IMP + H2O = 5-formamido-1-(5-phospho-D-ribosyl)imidazole-4-carboxamide [RHEA:18445]
  (6R)-10-formyltetrahydrofolate + 5-amino-1-(5-phospho-beta-D-ribosyl)imidazole-4-carboxamide = 5-formamido-1-(5-phospho-D-ribosyl)imidazole-4-carboxamide + (6S)-5,6,7,8-tetrahydrofolate [RHEA:22192]

Sub-pathway: N(1)-(5-phospho-D-ribosyl)glycinamide from 5-phospho-alpha-D-ribose 1-diphosphate
Step 1 of 2: amidophosphoribosyltransferase (EC 2.4.2.14). Genes: purF (NCTC13315_01235, A0A378I166)
  5-phospho-beta-D-ribosylamine + L-glutamate + diphosphate = 5-phospho-alpha-D-ribose 1-diphosphate + L-glutamine + H2O [RHEA:14905]
Step 2 of 2: phosphoribosylamine--glycine ligase (EC 6.3.4.13). Genes: purD (NCTC13315_01236, A0A378I147)
  5-phospho-beta-D-ribosylamine + glycine + ATP = N(1)-(5-phospho-beta-D-ribosyl)glycinamide + ADP + phosphate + H(+) [RHEA:17453]

Sub-pathway: N(2)-formyl-N(1)-(5-phospho-D-ribosyl)glycinamide from N(1)-(5-phospho-D-ribosyl)glycinamide (10-formyl THF route)
Step 1 of 1: phosphoribosylglycinamide formyltransferase 1 (EC 2.1.2.2). Genes: purN (NCTC13315_01237, A0A378I8K7)
  N(1)-(5-phospho-beta-D-ribosyl)glycinamide + (6R)-10-formyltetrahydrofolate = N(2)-formyl-N(1)-(5-phospho-beta-D-ribosyl)glycinamide + (6S)-5,6,7,8-tetrahydrofolate + H(+) [RHEA:15053]

Sub-pathway: 5-amino-1-(5-phospho-D-ribosyl)imidazole from N(2)-formyl-N(1)-(5-phospho-D-ribosyl)glycinamide
Step 1 of 2: phosphoribosylformylglycinamidine synthase (EC 6.3.5.3). Genes: purL (NCTC13315_01231, A0A378I0I4)
  N(2)-formyl-N(1)-(5-phospho-beta-D-ribosyl)glycinamide + L-glutamine + ATP + H2O = 2-formamido-N(1)-(5-O-phospho-beta-D-ribosyl)acetamidine + L-glutamate + ADP + phosphate + H(+) [RHEA:17129]
Step 2 of 2: phosphoribosylformylglycinamidine cyclo-ligase (EC 6.3.3.1). Genes: purM (NCTC13315_01232, A0A378I0M1)
  2-formamido-N(1)-(5-O-phospho-beta-D-ribosyl)acetamidine + ATP = 5-amino-1-(5-phospho-beta-D-ribosyl)imidazole + ADP + phosphate + H(+) [RHEA:23032]

Sub-pathway: 5-amino-1-(5-phospho-D-ribosyl)imidazole-4-carboxylate from 5-amino-1-(5-phospho-D-ribosyl)imidazole (N5-CAIR route)
Step 2 of 2: 5-(carboxyamino)imidazole ribonucleotide mutase (EC 5.4.99.18). Genes: purE (NCTC13315_01238, A0A378I201)
  5-carboxyamino-1-(5-phospho-D-ribosyl)imidazole + H(+) = 5-amino-1-(5-phospho-D-ribosyl)imidazole-4-carboxylate [RHEA:13193]

Sub-pathway: 5-amino-1-(5-phospho-D-ribosyl)imidazole-4-carboxamide from 5-amino-1-(5-phospho-D-ribosyl)imidazole-4-carboxylate
Step 1 of 2: phosphoribosylaminoimidazolesuccinocarboxamide synthase (EC 6.3.2.6). Genes: purC (NCTC13315_01234, A0A378I1X1)
  5-amino-1-(5-phospho-D-ribosyl)imidazole-4-carboxylate + L-aspartate + ATP = (2S)-2-[5-amino-1-(5-phospho-beta-D-ribosyl)imidazole-4-carboxamido]succinate + ADP + phosphate + 2 H(+) [RHEA:22628]
Step 2 of 2: adenylosuccinate lyase (EC 4.3.2.2). Genes: purB (NCTC13315_00882, A0A378I036)
  N(6)-(1,2-dicarboxyethyl)-AMP = fumarate + AMP [RHEA:16853]
  (2S)-2-[5-amino-1-(5-phospho-beta-D-ribosyl)imidazole-4-carboxamido]succinate = 5-amino-1-(5-phospho-beta-D-ribosyl)imidazole-4-carboxamide + fumarate [RHEA:23920]

Pathway: IMP biosynthesis via de novo pathway (purine metabolism) in Legionella beliardensis.
